# Ribosome - Auritidibacter ignavus
KEGG pathway aig03010
Organism: Auritidibacter ignavus (Prokaryotes > Bacteria > Actinomycetota > Auritidibacter)
Projected from a reference pathway through KEGG orthologs, so not all of it need apply to this organism.
Only part of this genome's gene assignments is listed here.
Class: Genetic Information Processing > Translation

Genes
* rplA (QDX25_12220): large subunit ribosomal protein L1 [K02863]
* rplJ (QDX25_12230): large subunit ribosomal protein L10 [K02864]
* rplK (QDX25_12215): large subunit ribosomal protein L11 [K02867]
* rplN (QDX25_12345): large subunit ribosomal protein L14 [K02874]
* rplO (QDX25_12385): large subunit ribosomal protein L15 [K02876]
* rplP (QDX25_12330): large subunit ribosomal protein L16 [K02878]
* rplQ (QDX25_12430): large subunit ribosomal protein L17 [K02879]
* rplR (QDX25_12370): large subunit ribosomal protein L18 [K02881]
* rplT (QDX25_00690): large subunit ribosomal protein L20 [K02887]
* rplU (QDX25_01870): large subunit ribosomal protein L21 [K02888]
* rplV (QDX25_12320): large subunit ribosomal protein L22 [K02890]
* rplW (QDX25_12305): large subunit ribosomal protein L23 [K02892]
* rplX (QDX25_12350): large subunit ribosomal protein L24 [K02895]
* QDX25_05630: 50S ribosomal protein L25/general stress protein Ctc [K02897]
* rpmA (QDX25_01875): large subunit ribosomal protein L27 [K02899]
* rpmB (QDX25_11355): large subunit ribosomal protein L28 [K02902]
* rpmC (QDX25_12335): large subunit ribosomal protein L29 [K02904]
* rplC (QDX25_12295): large subunit ribosomal protein L3 [K02906]
* rpmD (QDX25_12380): large subunit ribosomal protein L30 [K02907]
* QDX25_02765: type B 50S ribosomal protein L31 [K02909]
* rpmF (QDX25_01385): large subunit ribosomal protein L32 [K02911]
* rpmG (QDX25_11360): large subunit ribosomal protein L33 [K02913]
* rpmH (QDX25_09460): large subunit ribosomal protein L34 [K02914]
* rpmI (QDX25_00685): large subunit ribosomal protein L35 [K02916]
* rpmJ (QDX25_12410): large subunit ribosomal protein L36 [K02919]
* rplD (QDX25_12300): large subunit ribosomal protein L4 [K02926]
* rplE (QDX25_12355): large subunit ribosomal protein L5 [K02931]
* rplL (QDX25_12235): large subunit ribosomal protein L7/L12 [K02935]
* rplI (QDX25_09570): large subunit ribosomal protein L9 [K02939]
* rpsA (QDX25_02505): small subunit ribosomal protein S1 [K02945]
* rpsK (QDX25_12420): small subunit ribosomal protein S11 [K02948]
* rpsL (QDX25_12270): small subunit ribosomal protein S12 [K02950]
* rpsM (QDX25_12415): small subunit ribosomal protein S13 [K02952]
* rpsN (QDX25_11365): small subunit ribosomal protein S14 [K02954]
* rpsO (QDX25_04760): small subunit ribosomal protein S15 [K02956]
* rpsP (QDX25_01475): small subunit ribosomal protein S16 [K02959]
* rpsQ (QDX25_12340): small subunit ribosomal protein S17 [K02961]
* rpsR (QDX25_09565): small subunit ribosomal protein S18 [K02963]
* rpsS (QDX25_12315): small subunit ribosomal protein S19 [K02965]
* rpsB (QDX25_04885): small subunit ribosomal protein S2 [K02967]
* rpsC (QDX25_12325): small subunit ribosomal protein S3 [K02982]
* rpsD (QDX25_03670): small subunit ribosomal protein S4 [K02986]
* rpsE (QDX25_12375): small subunit ribosomal protein S5 [K02988]
* rpsF (QDX25_09555): small subunit ribosomal protein S6 [K02990]
* rpsG (QDX25_12275): small subunit ribosomal protein S7 [K02992]
* rpsH (QDX25_12360): small subunit ribosomal protein S8 [K02994]
* rpsI (QDX25_12445): small subunit ribosomal protein S9 [K02996]
